LPS lipid A biosynthesis in Mycobacteroides stephanolepidis

Class: Bacterial outer membrane biogenesis. Proteins placed by automatic annotation (unreviewed entries).

Member: UDP-N-acetylglucosamine diphosphorylase (EC 2.7.7.23); glucosamine-1-phosphate N-acetyltransferase (EC 2.3.1.157). Genes: glmU (MSTE_01103, A0A1Z4ETZ3)
  N-acetyl-alpha-D-glucosamine 1-phosphate + UTP + H(+) = UDP-N-acetyl-alpha-D-glucosamine + diphosphate [RHEA:13509]
  alpha-D-glucosamine 1-phosphate + acetyl-CoA = N-acetyl-alpha-D-glucosamine 1-phosphate + CoA + H(+) [RHEA:13725]
